Galactose metabolism - Acidocella sp. MX-AZ03
KEGG pathway acim00052
Organism: Acidocella sp. MX-AZ03 (Prokaryotes > Bacteria > Alphaproteobacteria > Acidocella)
Derived from the reference map by orthology, which does not show that the pathway is active here.
Class: Metabolism > Carbohydrate metabolism

Galactose degradation, Leloir pathway, galactose => alpha-D-glucose-1P (module M00632, partly present):
Step 1: D-Galactose <=> alpha-D-Galactose (R10619, EC 5.1.3.3). Catalysed by aldose 1-epimerase: GT370_05275.
Step 2: alpha-D-Galactose => alpha-D-Galactose 1-phosphate. Reaction R01092. No gene is listed for this step.
Step 3: alpha-D-Galactose 1-phosphate + UDP-glucose <=> UDP-alpha-D-galactose + D-Glucose 1-phosphate. Reaction R00955. No gene is listed for this step.
Step 4: UDP-alpha-D-galactose <=> UDP-glucose. UDP-glucose <=> UDP-alpha-D-galactose (R00291, EC 5.1.3.2). Catalysed by UDP-glucose 4-epimerase: galE (GT370_01405).

Further reactions:
- 2-Dehydro-3-deoxy-D-galactonate => 2-Dehydro-3-deoxy-6-phospho-D-galactonate. ATP + 2-Dehydro-3-deoxy-D-galactonate <=> ADP + 2-Dehydro-3-deoxy-6-phospho-D-galactonate (R03387, EC 2.7.1.58). Catalysed by 2-dehydro-3-deoxygalactonokinase: GT370_05210.
- 2-Dehydro-3-deoxy-6-phospho-D-galactonate => D-Glyceraldehyde 3-phosphate. 2-Dehydro-3-deoxy-6-phospho-D-galactonate <=> Pyruvate + D-Glyceraldehyde 3-phosphate (R01064, EC 4.1.2.21). Catalysed by 2-dehydro-3-deoxyphosphogalactonate aldolase: GT370_05215.
